Organism: Microbotryum lychnidis-dioicae p1A1 Lamole. Proteins placed by automatic annotation (unreviewed entries).

Member: tetrahydrofolate synthase (EC 6.3.2.17). Genes: MVLG_05241 (U5HDN0)
  (6S)-5,6,7,8-tetrahydrofolyl-(gamma-L-Glu)(n) + L-glutamate + ATP = (6S)-5,6,7,8-tetrahydrofolyl-(gamma-L-Glu)(n+1) + ADP + phosphate + H(+) [RHEA:10580]
Other members. Genes: MVLG_06732 (U5HI65)

Pathway: tetrahydrofolylpolyglutamate biosynthesis (cofactor biosynthesis) in Microbotryum lychnidis-dioicae p1A1 Lamole.
